Organism: Capsicum annuum
Source: MapMan bin assignment (PLAZA 5.0)

NST-TPT group (47):
CAN.G1003.13, CAN.G1040.13, CAN.G1046.8, CAN.G1230.9, CAN.G1301.1, CAN.G1305.33, CAN.G151.30, CAN.G1628.3, CAN.G1665.9, CAN.G170.55, CAN.G206.11, CAN.G208.45, CAN.G24.10, CAN.G241.39, CAN.G26.48, CAN.G312.13, CAN.G313.17, CAN.G321.13, CAN.G321.15, CAN.G337.101, CAN.G352.53, CAN.G38.20, CAN.G394.113, CAN.G398.22, CAN.G468.3,
CAN.G497.100, CAN.G503.14, CAN.G512.10, CAN.G594.1, CAN.G6.24, CAN.G630.26, CAN.G631.37, CAN.G64.20, CAN.G641.28, CAN.G676.10, CAN.G710.62, CAN.G819.8, CAN.G820.8, CAN.G834.14, CAN.G860.5, CAN.G874.80, CAN.G90.13, CAN.G904.17, CAN.G947.12, CAN.G981.39, CAN.G986.41, CAN.G992.15

Nucleobase cation transporter (4):
CAN.G59.21, CAN.G59.22, CAN.G616.42, CAN.G66.1

Glutathione transporter (2):
CAN.G575.94 CAN.G193.5

Transporter (11):
CAN.G1167.6, CAN.G130.11, CAN.G1391.6, CAN.G1393.18, CAN.G1565.18, CAN.G167.10, CAN.G473.165, CAN.G571.2, CAN.G588.30, CAN.G767.10, CAN.G798.46

Transporter (48):
CAN.G1076.50, CAN.G1190.34, CAN.G807.2, CAN.G205.29, CAN.G206.44, CAN.G717.2, CAN.G54.1, CAN.G303.44, CAN.G960.78, CAN.G3688.1, CAN.G128.90, CAN.G947.34, CAN.G206.45, CAN.G1076.51, CAN.G793.33, CAN.G359.2, CAN.G268.19, CAN.G128.91, CAN.G1489.1, CAN.G1076.49, CAN.G546.39, CAN.G786.28, CAN.G127.16, CAN.G353.2, CAN.G234.12,
CAN.G1058.36, CAN.G68.19, CAN.G205.26, CAN.G249.17, CAN.G287.7, CAN.G304.9, CAN.G205.19, CAN.G355.11, CAN.G249.8, CAN.G1026.5, CAN.G484.31, CAN.G930.6, CAN.G205.28, CAN.G851.24, CAN.G1374.1, CAN.G1702.7, CAN.G249.20, CAN.G129.25, CAN.G268.16, CAN.G638.62, CAN.G1129.43, CAN.G111.1, CAN.G717.1

Organic cation transporter (22):
CAN.G160.56, CAN.G634.6, CAN.G1538.13, CAN.G811.9, CAN.G634.9, CAN.G257.24, CAN.G572.42, CAN.G638.26, CAN.G257.26, CAN.G465.1, CAN.G257.29, CAN.G756.13, CAN.G257.30, CAN.G257.27, CAN.G160.66, CAN.G809.10, CAN.G634.12, CAN.G638.27, CAN.G1538.12, CAN.G257.23, CAN.G305.55, CAN.G62.60

Transporter (7):
CAN.G397.32, CAN.G397.33, CAN.G900.32, CAN.G65.191, CAN.G273.22, CAN.G68.19, CAN.G154.2

MapMan bin: Solute transport > carrier-mediated transport > DMT superfamily
Identifier: 24.2.1
Parent bin: Solute transport > carrier-mediated transport
Child terms with annotated genes: Solute transport > carrier-mediated transport > DMT superfamily > NST-TPT group (47); Solute transport > carrier-mediated transport > DMT superfamily > nucleobase cation transporter (UPS) (4); Solute transport > carrier-mediated transport > DMT superfamily > glutathione transporter (CLT) (2); Solute transport > carrier-mediated transport > DMT superfamily > solute transporter (NIPA) (11); Solute transport > carrier-mediated transport > DMT superfamily > solute transporter (UmamiT) (48); Solute transport > carrier-mediated transport > DMT superfamily > organic cation transporter (PUP) (22); Solute transport > carrier-mediated transport > DMT superfamily > solute transporter (TPPT) (7)
